Organism: Brassica rapa
Source: MapMan bin assignment (PLAZA 5.0)

Genes assigned to this bin (3):
- BraA02t05098Z
- BraA10t44659Z
- BraA03t09858Z

MapMan bin: Cellular respiration > oxidative phosphorylation > NADH dehydrogenase complex > module Q (electron output) > component NQO6/PSST
Identifier: 2.4.1.2.3
Parent bin: Cellular respiration > oxidative phosphorylation > NADH dehydrogenase complex > module Q (electron output)
